Organism: Candidatus Kuenenia stuttgartensis. Proteins placed by automatic annotation (unreviewed entries).

Member: glucose-6-phosphate isomerase (EC 5.3.1.9). Genes: gpi (KSMBR1_2751, Q1Q0Y3)
  alpha-D-glucose 6-phosphate = beta-D-fructose 6-phosphate [RHEA:11816]
Member: triose-phosphate isomerase (EC 5.3.1.1). Genes: tpiA (KSMBR1_0356, Q1Q4R7)
  D-glyceraldehyde 3-phosphate = dihydroxyacetone phosphate [RHEA:18585]
Member: phosphoenolpyruvate carboxykinase (ATP) (EC 4.1.1.49). Genes: pckA (KSMBR1_0270, A0A2C9CAQ9)
  oxaloacetate + ATP = phosphoenolpyruvate + ADP + CO2 [RHEA:18617]
Member: pyruvate carboxylase (EC 6.4.1.1). Genes: pyc (KSMBR1_1159, A0A2C9CD81)
  hydrogencarbonate + pyruvate + ATP = oxaloacetate + ADP + phosphate + H(+) [RHEA:20844]

Pathway: gluconeogenesis (carbohydrate biosynthesis) in Candidatus Kuenenia stuttgartensis.
